MapMan bin: RNA processing > RNA modification > adenosine deamination > TAD2-TAD3 tRNA adenosine deaminase complex
Species: Avicennia marina
Database: MapMan bin assignment (PLAZA 5.0)
Identifier: 16.5.1.2
Parent bin: RNA processing > RNA modification > adenosine deamination
Child terms with annotated genes: RNA processing > RNA modification > adenosine deamination > TAD2-TAD3 tRNA adenosine deaminase complex > component TAD2 (1); RNA processing > RNA modification > adenosine deamination > TAD2-TAD3 tRNA adenosine deaminase complex > component TAD3 (1)

RNA processing > RNA modification > adenosine deamination > TAD2-TAD3 tRNA adenosine deaminase complex > component TAD2 (1):
MSTRG.10440

RNA processing > RNA modification > adenosine deamination > TAD2-TAD3 tRNA adenosine deaminase complex > component TAD3 (1):
MSTRG.9981
